# Traes_6DL_991931CF9 targets (part 2 of 3)

Organism: Triticum aestivum
Source: PlantRegMap

Genes with the motif in their promoter, continued:
Traes_7BL_3F3BEADA3, Traes_5BL_25FBDAB04, Traes_6AL_2A4B93A66, Traes_6BS_8623F45E9, Traes_1AL_629D67563, Traes_2DL_C85FDCEB7, Traes_6BL_3D716E596, Traes_5DL_17E38786F, Traes_1BL_D4237B4F0, Traes_7DL_C290B47B6, TRAES3BF091300030CFD_g, Traes_2AS_B3DED4CA7, TRAES3BF090100010CFD_g, Traes_2DS_6BECA3D66, Traes_4AS_365CB9111, Traes_7DL_7A8C30CB7, Traes_5AL_8F36A3AD7, Traes_4AL_C777CFC24, Traes_5DL_89190A61A, Traes_2BL_7A70D735B, Traes_5DL_03A93B409, Traes_7DL_990AA8467, Traes_2DS_01D75F7C6, TRAES3BF039300010CFD_NCG, Traes_2BL_9EA1D4DEE,
Traes_7AL_EA538BD77, Traes_3DL_A60DDEC64, Traes_3DL_4D42B475B, Traes_7DL_67FF12B6A, Traes_2DS_DB291EB16, Traes_3AL_9E1DC3D43, Traes_3AL_8FD4F0E98, Traes_1AS_6ED5D90CF, EPlTAEG00000004032, Traes_6BS_DFFD8D207, TRAES3BF029300020CFD_g, EPlTAEG00000005484, Traes_1AL_2EE300C85, Traes_2DL_7A912B2E9, Traes_7DL_06785BEE8, Traes_2AL_98457FFEE, Traes_6AL_44AA5642C, Traes_6AL_4A505E21A, Traes_7AL_141AE335A, Traes_2AL_0203982DA, TRAES3BF028400020CFD_g, Traes_3AS_B6C2254B8, Traes_5BL_239C3C584, Traes_3DS_D7DC69B9F, Traes_6BL_4B189C2D11,
EPlTAEG00000009456, Traes_2BL_A3228F565, Traes_7BL_6BF235DE5, TRAES3BF090400030CFD_g, Traes_5DS_6E0942729, Traes_2BL_3E12FF58C, Traes_3DL_29DBB9141, TRAES3BF074800110CFD_g, Traes_6DL_B49D67B49, Traes_6DS_D1AFFC860, Traes_5AL_E8D6A2C3A, Traes_1DS_378AAF047, Traes_5BS_2D53CF6FB, Traes_4DL_E6C3B58E4, Traes_3AL_4F0E54437, Traes_2DL_206B13F5A, EPlTAEG00000001962, Traes_1BS_A00884C26, Traes_5BL_3EBE036D8, Traes_1AL_14BFFD9EA, Traes_1AS_FB446F3DC, Traes_4DL_75F01F0D8, Traes_7DS_7EBBABC35, Traes_5BL_94BDB613C, Traes_2DL_5C686E7F0,
Traes_2AL_2237CDC5A, Traes_1DS_852A49732, EPlTAEG00000006353, Traes_1BL_DDF7D3F25, TRAES3BF112300010CFD_g, TRAES3BF062500050CFD_g, Traes_6DL_2B1FDD20E, Traes_4DL_23274585F, Traes_2DL_9F3EE4D7A, EPlTAEG00000006150, Traes_7AL_70443F4FA, Traes_5AL_7102B2151, Traes_2AS_6752A8168, Traes_7AL_2B9600C96, EPlTAEG00000002686, Traes_7AS_99EC8199F, Traes_3AL_D217A679F, Traes_2DL_91ECE83D0, Traes_2DL_3C552A275, Traes_2BL_E850CB451, Traes_3AL_BE4A03AEF, Traes_7DS_497BE805D, Traes_1AS_738251441, Traes_2BL_2FF046824, EPlTAEG00000001521,
TRAES3BF110000020CFD_g, Traes_4DS_79691C232, TRAES3BF064500030CFD_g, Traes_5DL_E7DBBB54A, Traes_3B_4C84A5D5C, Traes_4AL_01616F95B, TRAES3BF057400130CFD_g, Traes_1DL_B38CFA350, Traes_4AL_CF9DF337F, Traes_7DL_596F25148, Traes_2DL_9A61A9F8A, EPlTAEG00000004968, Traes_2AS_D48F530E1, Traes_5DL_6A730A96A, EPlTAEG00000003534, TRAES3BF011100070CFD_g, Traes_6BS_41A8BCF53, Traes_2AL_324787FB6, Traes_5BS_B90CCD62B, Traes_6AL_F7400625D, Traes_7AS_F5102FC6C, Traes_1AL_E7E013AC8, TRAES3BF112800020CFD_g, Traes_1AL_AE441D736, EPlTAEG00000002410,
Traes_2BL_FEB7DB517, Traes_4DL_59DFE7A4C, Traes_2AL_1570C07DE, Traes_2AS_E1C66CA12, Traes_3AL_970EF6E45, TRAES3BF272900010CFD_g, Traes_4BL_AB7AABC21, Traes_6DS_BD4AB3EA5, Traes_2BS_F7DCC979B, Traes_2AL_1792BD8A2, Traes_1DL_B35B0FD4F, Traes_4AL_ECA8F0E62, Traes_3DL_1C76C2E60, Traes_7AS_C73EFD021, Traes_4DS_7394D3FBE, Traes_6DS_AFF268B3B, Traes_5DS_82FA431DB, Traes_3DL_557CF2133, Traes_4AL_DA2AA7FCF, Traes_2BS_725701869, Traes_5BL_9DCE48BD2, Traes_4DS_72AEF0B00, Traes_1BL_164A89B5B, Traes_7BL_263AE27EC, Traes_4AL_58194AF33,
EPlTAEG00000009118, EPlTAEG00000000785, Traes_6AS_0AD240485, Traes_1AL_7A43105B0, Traes_4AL_A8F6DFDF9, EPlTAEG00000003073, TRAES3BF021600160CFD_g, TRAES3BF069600300CFD_g, Traes_2DL_B05E0C6D41, Traes_4BL_5910480FE, Traes_5DS_2EFC4C9D9, Traes_1AS_E83292840, Traes_6BL_53201E1DB, EPlTAEG00000008678, Traes_5BL_0BE2FDB0A, TRAES3BF045500180CFD_g, Traes_4BL_FA20E9D93, TRAES3BF080500030CFD_g, Traes_3DL_431F27B77, Traes_5BL_D27214492, Traes_2AL_947B9F28E, Traes_6AS_88F5130F6, Traes_3AL_61285D59D, Traes_3DS_DD1FCDEB4, Traes_7BS_737D6469B,
EPlTAEG00000004264, Traes_7DS_E623889E6, Traes_1AS_E357227FD, Traes_2AL_7A16D363B, TRAES3BF138600020CFD_g, Traes_7AS_287FBD50C, TRAES3BF044000060CFD_g, Traes_6AL_8FD5041E7, Traes_6BS_3D67A0818, Traes_2DS_EE20139F8, Traes_7DL_E112B4B32, Traes_6AL_7251A188A, Traes_4AS_98FDE0185, Traes_5BS_8E32B4D41, TRAES3BF171500080CFD_g, Traes_2DS_674DC992C, Traes_2BL_C5A3BDDAF, Traes_5BL_CEF2CC7ED, Traes_4BL_B8AFF0CE3, Traes_5AL_647E44702, Traes_5DS_8D9B4DE61, Traes_2BL_409C9A982, Traes_2DS_82116F38F, TRAES3BF033200010CFD_g, Traes_1AS_788343393,
Traes_2BL_5A50FDA1A, TRAES3BF078500120CFD_g, Traes_4BL_15F760668, EPlTAEG00000007843, Traes_6AL_6E8059B81, Traes_6DL_A014E9069, Traes_1BL_24850CFA6, Traes_2AL_89685F554, Traes_2DS_CF71FEFEC, Traes_5DS_5A80EF96E, Traes_6AS_A88CB01FD, TRAES3BF058200030CFD_g, TRAES3BF265700010CFD_g, Traes_4BL_FD590F6C9, Traes_7AL_E14A72218, Traes_7DS_0F7F68B8E, Traes_1DS_36EFBD2EE, Traes_5DL_D93D4EE55, TRAES3BF001200030CFD_g, Traes_4DS_5A7ABE019, Traes_5BS_F3CAAB18F, Traes_5DL_02E63E038, Traes_4AL_7A841CAD2, Traes_1AS_71689D988, Traes_7BS_2A319D64E,
Traes_4DL_A7C20D418, Traes_2BL_7041808D3, EPlTAEG00000000203, Traes_5BL_B4B0A0A16, Traes_3AL_0EBF45621, EPlTAEG00000000794, Traes_2BS_BBAB11F02, TRAES3BF010600040CFD_g, Traes_4DS_CD31097EC, Traes_4BL_5E2FCB943, Traes_5BL_4F4E0B862, Traes_1AL_48BACBEB6, Traes_5AL_FFD2F60A3, Traes_5DS_6CB522A55, Traes_1BL_21B0974F2, TRAES3BF029700060CFD_g, Traes_6BL_3DB248F4B, Traes_4DL_014F20CD0, Traes_1BL_DAB4F5AC0, Traes_5AL_0B9E87942, Traes_3AL_55ECC68DB, Traes_4DL_65B3128BF, Traes_6DL_5410C72C7, Traes_5DL_1353B8A9D, Traes_6DS_A490DF33E,
Traes_3DL_0C4012728, Traes_3AS_E66D2C2E6, EPlTAEG00000006722, TRAES3BF072500030CFD_g, TRAES3BF075800140CFD_g, Traes_4AL_1906273A1, Traes_2DS_BF667F6B0, Traes_2DS_A270E9A2B, Traes_2BL_0C315AEB5, Traes_6AL_90FA34A37, Traes_7DS_4D753C0D8, Traes_2BL_21923AE11, Traes_3DL_9525125C7, Traes_5DL_5B0D1B92A, Traes_2DL_CBB409376, Traes_3DL_18A194669, Traes_7AL_A29BB4013, Traes_5BL_B63FF255C, EPlTAEG00000005620, Traes_2BS_FFEE5BEDD, TRAES3BF067800040CFD_g, Traes_2DS_74BBE96F2, Traes_4AL_9AE77B9B9, TRAES3BF019300190CFD_g, TRAES3BF070700020CFD_g,
Traes_2AL_AE6CC81B2, Traes_4BL_C576BC33C, Traes_2BS_02A1D8B64, Traes_7BL_163D2C6B5, TRAES3BF064300010CFD_g, Traes_5BS_045DAA841, TRAES3BF077700040CFD_g, Traes_7AL_1B5682617, Traes_2DL_621511F8D, TRAES3BF058400060CFD_g, Traes_3DL_AE1EA68FB, TRAES3BF096900030CFD_g, Traes_1AS_E56988F6D, Traes_2BS_5732BEC8A, Traes_7DL_8711D31FE, Traes_3B_A28A42485, Traes_5BL_528AFDEC3, Traes_6DL_3B9E63F04, TRAES3BF051600050CFD_g, Traes_5DL_D576C01A1, Traes_3DL_B1E3D279A, Traes_1AS_A79E210D7, TRAES3BF112700010CFD_g, Traes_5AL_FEC6A9C12, Traes_5AS_E5887297F1,
Traes_3DL_2108D45DE, TRAES3BF019000220CFD_g, Traes_4AS_5C12E744E, Traes_4BL_A49A5AE66, Traes_5DL_939F0D4E2, TRAES3BF053100020CFD_g, Traes_6AL_A49A6DF9A, Traes_3DS_51A589227, Traes_6AS_9596E4B58, Traes_5AL_9831F9D10, Traes_6DS_F25440411, Traes_7BL_C9096FBE3, Traes_3AL_B9A32D1E8, Traes_4AS_189C692A4, Traes_2BS_4E719BB4A, Traes_5BL_511BCBFCD, Traes_4AL_F853C8660, Traes_5BS_40B7DA6EE, Traes_5DS_CC7F7ABA6, Traes_2AL_267139D49, Traes_2DS_60B3ED4342, Traes_4AL_6A6B3238A, Traes_4DL_8C6108857, Traes_3AL_BC0444B1D, Traes_6DL_BAB9FB31A,
Traes_6AS_3A682BA20, Traes_1BS_DCB303177, Traes_1BL_52BE9AC10, TRAES3BF034000020CFD_g, TRAES3BF077900010CFD_g, Traes_7DS_DA32EEABB, Traes_2AL_66F52DEED, Traes_3DL_21D199E67, Traes_6AL_C23861D1C, Traes_1AS_AEF9A11DC, Traes_6DS_086930130, Traes_4BS_256F7CDFD, Traes_7DL_096C32444, EPlTAEG00000005116, Traes_3AL_380C1FDAD, TRAES3BF023400030CFD_g, Traes_4AS_4D943CB55, Traes_5AL_65FC8CBE2, Traes_4DL_E9801DD6D, Traes_3AS_865E5B5C8, Traes_2DL_8E6F2EB56, TRAES3BF050300010CFD_g, Traes_4BL_8658983C2, TRAES3BF093300010CFD_g, Traes_5BL_EC24EEA67,
Traes_3DS_139C906DE, Traes_1AS_D81B1496F, Traes_5DL_26A619230, Traes_6AS_69A0BEB68, Traes_5BS_87F876396, Traes_3AL_1F6FFB489, EPlTAEG00000005029, Traes_1AL_2A3B9F67A, TRAES3BF034600070CFD_g, TRAES3BF021900040CFD_g, Traes_6DS_04FCFB069, Traes_6BL_2CFCBA962, Traes_1BS_E42CADE5D, TRAES3BF028900030CFD_g, Traes_7AS_714D2116D, Traes_3AS_4700D89FC, Traes_5BL_8F14CA529, Traes_4BS_5D683AEC1, Traes_7BL_AA6117DE9, TRAES3BF104400030CFD_g, Traes_4AL_7ADF570D9, Traes_1DL_F4B23A668, Traes_3DS_71507F6C8, EPlTAEG00000002974, Traes_6BL_C021CF1A9,
TRAES3BF016800050CFD_g, Traes_7DL_4ABF3A54D, Traes_6BL_7CE1BB4AE, Traes_5DS_39966B2F4, Traes_3B_BDF4FBBCE, Traes_1BL_88AD78238, Traes_4AL_A73AD2DAD, Traes_6AS_988FE408C, TRAES3BF100100060CFD_g, Traes_2DL_2641A5662, Traes_7DS_B730C2C12, Traes_2DS_382B890D9, Traes_6DL_1AEA7B869, TRAES3BF021000010CFD_g, Traes_4AL_3E558530B, Traes_5AL_D57338BB0, Traes_5DL_9AA176C1D, EPlTAEG00000007016, Traes_4AL_B6C20BAB9, Traes_4BL_6B4FFC0A8, Traes_2BL_658C75999, Traes_4BS_B08F7292A, Traes_2DL_1AF45DD78, Traes_1DS_D462D6282, Traes_4BS_AF407ED24,
Traes_5BL_55BED3C69, Traes_6AS_2CE67423B, Traes_2BS_0FA5E53AD, Traes_4DS_FFD2F60A3, EPlTAEG00000006510, Traes_6AS_B24138E62, Traes_5DL_9E9EA7341, TRAES3BF072300100CFD_g, Traes_1AS_C7D489C03, Traes_6AS_CE1E13DAF, Traes_6BS_43B59D772, Traes_7AL_F9E72D016, Traes_1AS_3BB7078CB, TRAES3BF253700040CFD_g, Traes_4AL_0391CAB22, TRAES3BF056300050CFD_g, EPlTAEG00000008336, Traes_5AS_F072F2C17, Traes_2BL_49DCE5614, Traes_1BL_F68DA8623, Traes_3AL_D26C8906B, Traes_4DS_B8A5D78BD, Traes_1AL_1A9B5A1C2, Traes_2BS_7C174F31D, Traes_2AL_C07505E42,
Traes_7BL_DDB22F9DD, Traes_7DL_C255A109C, EPlTAEG00000003603, Traes_4AL_CF6A76C93, Traes_7DS_026F13B7C, Traes_5BS_9859265BF, Traes_1DS_BEDDBBC36, EPlTAEG00000002338, Traes_5BL_EBA1CD957, Traes_5DL_9345E886A, Traes_4BS_A4FF7F3EA, Traes_4AS_47278913B, Traes_2BL_54C69C35D, Traes_7AL_8E1AFA096, Traes_2DL_F780C9B4F, TRAES3BF036700030CFD_g, Traes_4DL_AF0869DDB, Traes_7DS_864667028, Traes_4BL_D59FF84CA, Traes_2AL_D86394383, Traes_4AL_3899878EE, Traes_5AL_98FA21B17, Traes_1DS_2E6ADBC5F, Traes_5BL_41F9FAA36, Traes_5DL_BFCBF91DE,
EPlTAEG00000001638, Traes_4AL_AAB70FF2D, Traes_5BL_7E0FF4663, Traes_2DL_BCA51AC32, Traes_5AL_AC0A32629, Traes_1BS_AF81FE0E3, TRAES3BF026100040CFD_g, Traes_7AL_B17CA28E3, Traes_7AL_7A2639A1B, EPlTAEG00000000606, Traes_5BL_AB528184A, Traes_6BL_FF1B2B0CA, Traes_4BS_9B7FF2C73, Traes_6DL_368A61C3A, Traes_3AL_3176F1920, Traes_4DS_83BA620C6, Traes_7AS_F6548D955, Traes_1DL_5B17B9B70, Traes_6DL_311F47955, Traes_6BS_CA8516D45, Traes_5DL_1868E2A6C, Traes_2DS_E607EA326, TRAES3BF154300010CFD_g, Traes_3AL_10A1A8DE3, TRAES3BF279900050CFD_g,
Traes_2AL_F46CE5B09, Traes_7AS_FF263EBD1, Traes_2BS_EA06DD64F, Traes_6BL_6B995E071, Traes_4AS_DEC7FFB32, Traes_2DS_1CCC6EE72, Traes_4AS_52EB860E7, Traes_4AL_B00E23B2D, Traes_5DS_EC1DE283F, Traes_6BL_DC2584EF5, Traes_2BS_BD56E0E91, TRAES3BF009000020CFD_g, Traes_4AL_B6D3C0C78, Traes_5AL_E1CC73A36, Traes_7AS_B14C189F7, Traes_1AS_1701F7F96, Traes_7DS_6683F0720, Traes_6AS_07C7F2F42, TRAES3BF046400010CFD_g, Traes_2DS_1783BD388, TRAES3BF101600020CFD_g, Traes_2DS_21D187BC9, Traes_4AS_CEFE8D1B9, Traes_4AL_B7973571A, Traes_6BS_EFC8BA9EA,
Traes_2BS_2FA63E59F, Traes_1DS_170745093, TRAES3BF072300060CFD_g, Traes_3DL_AA0B498B9, TRAES3BF127300010CFD_g, Traes_2DL_E075C5750, Traes_3AS_A3FC93C65, Traes_4AL_072D29F34, TRAES3BF113600040CFD_g, Traes_3DL_994C1EC14, Traes_4AL_5DE165102, TRAES3BF072400050CFD_g, Traes_1DL_7FB90394B, Traes_2BS_8800ED4EE, Traes_3DL_F40E0A28A, Traes_5DL_FB0303411, Traes_5BS_23ED32DC9, Traes_3AS_5C3DB2EF8, EPlTAEG00000000667, Traes_2BL_DA4247FC2, Traes_2BL_54FA866FD, Traes_5DS_B654B6AC8, Traes_3B_AD16FA891, Traes_6AS_603AABD47, Traes_4AS_1FF67D54C,
Traes_4AL_81AAFD885, Traes_4AL_5C24EE108, Traes_1BL_0D4901F87, TRAES3BF083800010CFD_g, Traes_7AL_304975395, Traes_6DS_917DF3B42, Traes_3B_081CD15BF, Traes_1AS_B3DDADFFA, Traes_4BS_E46925D04, Traes_5AL_E73AB112A, Traes_4AS_6C6B346BA, TRAES3BF035900030CFD_g, Traes_7AS_8949B3B7E, Traes_4BL_0268F2D37, Traes_1DL_F18DE64FB, Traes_4AL_6C152CCAE, Traes_1BS_52F0DAD1E1, Traes_2BL_AA9759E05, Traes_2DS_E941ADF2D, Traes_2DL_45299D667, Traes_7AS_80526B93D, Traes_5BS_8B62815AB, Traes_2AL_6DFCCE00A, TRAES3BF273200030CFD_g, Traes_5DL_F30C83ADE,
Traes_7DL_8AE9DEFCD, TRAES3BF059400030CFD_g, Traes_2DS_020D67AB6, Traes_7BL_2479D658E, Traes_1DL_442AEDD57, Traes_5BL_FDD17D8CA, EPlTAEG00000002969, Traes_5BL_EB722B0F0, Traes_7BS_AFA3E4C97, Traes_1DL_E8B9B90C8, TRAES3BF022400020CFD_g, Traes_2BS_1AACEAB55, EPlTAEG00000006217, Traes_2AL_D0DDA4776, TRAES3BF012300010CFD_g, Traes_2DS_47D6DDA19, Traes_2AL_9D78F85E2, Traes_6AS_F9E13BDF2, Traes_5BL_B820523A7, Traes_6BS_83EAC5FBE, EPlTAEG00000009432, Traes_7BL_1B5ED790E, Traes_3DL_FFD2F60A3, Traes_5BS_7525DE8701, Traes_2BS_CFEB4BD92,
Traes_7BS_FD25753C1, TRAES3BF098900070CFD_g, Traes_5BL_FE8F2FD481, Traes_2BS_4083CDF3C, Traes_3B_E0759F664, Traes_5BL_212837ADF, Traes_4AL_F8F57B293, Traes_6AS_AE16EFFA8, EPlTAEG00000009504, Traes_6AS_FB1548524, Traes_5BL_F393A3875, Traes_2BL_D944D3982, Traes_5BS_499724C0C, Traes_7AL_DF10BF65D, Traes_2AL_9D7ED43B9, TRAES3BF074100030CFD_g, Traes_5AS_3567ABCDE, Traes_4AL_EF3976883, Traes_4AL_A31FAA0D8, Traes_2DL_AE9EA2DBA, Traes_5BL_2CBFD9D6A, Traes_2DS_3CDD93B581, Traes_7DS_F5DCD6740, Traes_7DL_DB32ADFAE, Traes_3AL_E5627885F,
Traes_2BS_D5ADCB4A2, Traes_5BL_873E079B3, Traes_6AL_02CAF9225, Traes_4BL_91271B91E, Traes_4DS_7F2F2671B, TRAES3BF097800020CFD_g, Traes_2BL_300163FDC, TRAES3BF058500030CFD_g, Traes_4BL_9528E1D45, Traes_7DS_B0410770C, Traes_4AS_54BF97788, Traes_7AL_72A908F12, Traes_2AL_81CA86DFC, Traes_4BL_14F91151E, Traes_4AL_B34211946, Traes_5BS_1B2C9A6C9, TRAES3BF063600060CFD_g, TRAES3BF034600100CFD_g, TRAES3BF026500050CFD_g, TRAES3BF019000200CFD_g, Traes_1AS_BDF0CD21A, Traes_5DL_53C2BB8B9, Traes_7BL_E735B4E4A, Traes_1AL_11CA0CD021, Traes_4AS_3AD486B1A,
Traes_1BS_CA209AE61, Traes_2DS_DC0D32674, Traes_6AL_E1137B391, Traes_6DL_B07415A76, EPlTAEG00000003427, Traes_4AL_79B47AF61, Traes_4DL_2F3481269, Traes_4AS_2603E68AF, Traes_7DL_686855EB9, Traes_5BL_3E60DDEA1, Traes_5AS_509D1D882, Traes_5AS_306958C89, Traes_5BL_D412D28CC, Traes_2BS_0EFF0AF82, Traes_4DL_6B5E74540, Traes_4DL_A8E45AC21, TRAES3BF057400150CFD_g, Traes_3DL_B80EC2366, Traes_7DL_B967AF451, Traes_7AL_627383CE9, Traes_4AS_6411D2E1F, Traes_5DS_9537FD839, Traes_4DL_59A014C7D, Traes_5DS_A721EE226, Traes_4BS_90B1466AD,
EPlTAEG00000000330, Traes_1BS_4AC06222A, Traes_1AL_E9CFEDD1C, Traes_6DL_7FFCFE6B2, Traes_4AS_FF900272B, Traes_2BS_CC62309B1, Traes_3AS_E67D03435, Traes_2DS_DFCAF1EA5, Traes_2BL_FDFB73D87, EPlTAEG00000002624, Traes_2AL_3061B52C7, TRAES3BF050300050CFD_g, Traes_6AL_149A16A84, Traes_7BL_31D07F7DD, EPlTAEG00000005291, EPlTAEG00000003611, Traes_2AS_B6FDD5073, TRAES3BF045900030CFD_g, Traes_2AL_C59AC8444, Traes_7AL_6054A85B8, Traes_7DS_392354EC2, Traes_6DS_2F92B7BA8, Traes_1AS_A8AD3BE99, Traes_3DL_22CA71A45, Traes_2DL_A734BF95A,
Traes_6AL_5DF4A5674, Traes_2BS_0DE7A8445, Traes_6DS_721AAD298, Traes_7BL_A42D6C984, Traes_1BS_7E32EEF76, Traes_6AS_B801EA659, Traes_5DL_ED6DC4804, Traes_1AL_FA40F0347, Traes_5BL_77C6B994A, EPlTAEG00000004107, Traes_6AS_10B010E36, Traes_7DS_8C8A5B578, TRAES3BF009500020CFD_g, Traes_1DS_783351B30, Traes_1AL_FFF6708F9, Traes_2DS_B4CF95D75, TRAES3BF074800040CFD_g, Traes_1DS_63DD45CC7, EPlTAEG00000002078, Traes_2DL_C5CA5148F, EPlTAEG00000000274, Traes_1BL_3F5FF1330, Traes_4BL_88634CB1B, Traes_4AL_1CD626203, Traes_4BL_E5F9242FF,
Traes_3DL_88CD378BB, Traes_5DL_B409707A8, Traes_2BS_3C6D11BBA, Traes_2DL_68275C7DA, Traes_3AL_89A8D8809, TRAES3BF073600060CFD_g, TRAES3BF277500040CFD_g, Traes_4DS_3FC7F86D4, Traes_2DL_36D91761D, TRAES3BF021800210CFD_g, Traes_6AL_1075B884F, Traes_5AL_23DA4A352, Traes_4AS_EF5C93EB5, Traes_2BS_C55056B5B, TRAES3BF024300260CFD_g, Traes_5AL_07C125B1C, Traes_7AL_E8D9120AA, Traes_4DL_02FA951AF, Traes_2DL_868347615, Traes_2BS_B56626C9D, Traes_4AL_B7C432896, Traes_1BL_2749798AC, Traes_7DS_E56741EE5, Traes_6BS_179B5B6E1, Traes_7DL_1165568DA,
TRAES3BF128700010CFD_g, Traes_4AS_5723F1A34, Traes_5DL_41D260903, Traes_1BS_C26CCE0E9, Traes_7BS_67ACAF7F4, Traes_5BL_E87471CC0, TRAES3BF030500130CFD_g, Traes_4DL_9264FDAD8, TRAES3BF032400030CFD_g, TRAES3BF063700020CFD_g, TRAES3BF093200190CFD_g, Traes_2BS_A5272B1A1, Traes_3DL_D973A1481, TRAES3BF074000030CFD_g, Traes_5BL_3724A613A, Traes_1DL_53C5D61FD, Traes_7AS_C6C4E2C25, Traes_6DS_673A61C51, Traes_6DL_5C4CCEFB4, Traes_2BL_6DD1AC104, TRAES3BF100000030CFD_g, TRAES3BF082500090CFD_g, Traes_4BS_87F27944E, Traes_4BS_873EC68DF, Traes_1BL_22B15A022,
Traes_1AS_4D4B7A137, Traes_5BL_632EBAD09, Traes_6AS_073DEE100, Traes_1BS_0EFA39696, Traes_5BL_9C687EE11, TRAES3BF077600030CFD_g, Traes_5BL_AEAB6BDAB, Traes_5DL_046E2DC87, Traes_4AL_B2F48F9FA, Traes_2AL_1D5B0D55C, Traes_4AS_AC168E26D, Traes_4DS_E92B3E802, Traes_3DL_4BBFE86C2, TRAES3BF035900070CFD_g, Traes_2BS_0305B4BAF, Traes_6DS_79BC66C99, Traes_2AS_BEC9B768B, TRAES3BF093600200CFD_g, Traes_2BS_BA8C488C3, Traes_3DL_714316B91, Traes_2AS_537A8D6B5, TRAES3BF046100090CFD_g, Traes_5DL_4C2E23565, Traes_5AS_1801220E6, Traes_7BL_D5B527888,
Traes_4BL_7019B4E19, EPlTAEG00000009046, Traes_6DL_08908F8DB, Traes_5DL_59FAA9D82, Traes_1DL_59EF59749, TRAES3BF047700010CFD_g, Traes_6BL_EE1166E22, Traes_5AL_568E56A57, Traes_3AL_238C46A6F, Traes_4AL_A4BFFCF14, TRAES3BF009000050CFD_g, Traes_5BL_11A43A5CE, Traes_5DL_9B87F5469, Traes_1BS_68F77FAE7, TRAES3BF276100070CFD_g, Traes_5BL_7A1C15D5D, Traes_5DL_84C49FB59, Traes_5AL_30909FA8D, Traes_4AL_7342257DA, Traes_2BL_E7FCC3596, Traes_7DL_44A30F1CE, Traes_5DL_D1E86E162, Traes_1AL_2FCFD98E6, TRAES3BF105300050CFD_g, Traes_3AL_A1D47A71B,
Traes_2BS_1FE24E02F, Traes_2DL_8CBB9B56F, Traes_2DL_D0B92E21B, Traes_7DS_7EFED1BBD, TRAES3BF063400050CFD_g, Traes_4AL_C5DDAC081, Traes_2AS_697562C77, Traes_6AS_1537629B3, Traes_4AL_7E1332E32, Traes_2BL_CA5D45836, TRAES3BF118000050CFD_g, Traes_7BL_CADBABD1E, TRAES3BF100100020CFD_g, Traes_6AS_13B35201B, EPlTAEG00000006444, Traes_6BL_49A64C1C3, Traes_7DS_F4D10620C, Traes_2DL_BC7F606B9, Traes_6BS_C730D1DDD1, Traes_4DL_EA476EAB7, Traes_2BL_FF82E196C, Traes_7DS_076B7539A, Traes_2DL_B9B061126, Traes_2AS_FFDC62098, Traes_1BL_09FA2A119,
EPlTAEG00000002112, Traes_6DS_9BA9DDFBC, Traes_2BS_B4E477D65, Traes_2BL_89749BD6C, Traes_2BL_D43795B54, Traes_2AS_942884399, Traes_1DS_9936093FF, EPlTAEG00000002535, EPlTAEG00000009319, EPlTAEG00000002282, Traes_2BS_F8ED79291, EPlTAEG00000005721, Traes_5DS_753BB6013, Traes_1DL_CAED73BAB1, TRAES3BF006600010CFD_g, EPlTAEG00000005056, Traes_5AL_5B12FC662, Traes_7AS_7499A734B, TRAES3BF072400300CFD_g, Traes_4AL_46A48F3BF, TRAES3BF027900020CFD_g, Traes_4BS_37CDC944F, Traes_2AL_454CA0D8A, EPlTAEG00000003895, Traes_6DL_AA5224316,
Traes_5DS_829E2A590, Traes_2AL_435152104, Traes_6DL_2BAA4B7AA, Traes_4AL_4653F40EF, Traes_4DL_DFCF4A15A, Traes_2AL_1C9BB6951, Traes_6AL_9FC7FE0A2, Traes_7DL_74B449DBA, TRAES3BF111300040CFD_g, Traes_2BL_82AA2A424, Traes_2BL_19C5224BE, Traes_4AS_5A764C8BD, Traes_7DS_80E868009, Traes_5DS_900E5D9C6, Traes_6DS_6A0696911, Traes_6BS_BAA7AE4E8, Traes_1BS_AD8476CB7, EPlTAEG00000002202, Traes_4BS_A7B66E010, Traes_2BL_E43516280, Traes_6DS_D8300E50E, Traes_4BL_5D316DD23, Traes_3AS_D5CE7702B, Traes_6BS_2A3EA5923, Traes_1AS_5B5FB497F,
TRAES3BF074900030CFD_g, Traes_7AS_1135BEC74, EPlTAEG00000006785, Traes_2AS_A3D7B5DD3, Traes_4DL_D3BCE22E7, Traes_5BS_537978D02, Traes_5BL_E596E2677, Traes_2AL_63B2E5BC2, Traes_1BL_F95A61F5B, Traes_1AL_1BE23E937, Traes_4AL_3BE165BEC, Traes_4AS_90782D3E8, Traes_5AL_BDC9E2142, Traes_2BS_83728128C, Traes_1AS_DAA3F1E02, Traes_1AL_DB08C809D, Traes_2BL_86A297DE8, Traes_2AL_FE11B55BA, Traes_6AL_42AEB5299, Traes_1AS_FAE71B5F8, Traes_7BL_88BAA38C6, Traes_1AL_065AA7C82, TRAES3BF072300070CFD_g, TRAES3BF035900140CFD_g, Traes_5DL_B62591910,
Traes_4AS_DB403BDB6, Traes_5DL_1861C7DC5, Traes_4AS_D7D3552A7, Traes_6AL_4993AAEA7, TRAES3BF177200010CFD_TG, Traes_2BL_809338986, Traes_1DS_383BB6F7A, TRAES3BF111700080CFD_g, Traes_1DS_76628BD73, Traes_2DL_150325518, Traes_1DL_19FE03F27, Traes_5BL_C418AC43A, Traes_2DS_22634FB3C, Traes_5AL_89B142460, EPlTAEG00000001376, Traes_3AL_FB93D403D, Traes_2DS_DC26EB88F, Traes_3AL_6C9F86BC7, Traes_6AL_1E147D8C3, Traes_2AS_529825553, Traes_1BL_65731CCB9, Traes_1AL_23C084359, Traes_5BL_71D5394B1, Traes_2AS_E9319FCC2, Traes_1AL_F245CC03B,
Traes_1DS_168D171D2, Traes_2BS_87944581C, Traes_2DL_314EC9F9C, TRAES3BF099600190CFD_g, TRAES3BF087900020CFD_g, Traes_1AL_88C4E33E6, Traes_1BS_85E907491, Traes_5DL_CAC5B8683, Traes_2DL_4AD6A050F, Traes_5DL_4D14CF9AF, Traes_6DS_2F1995526, Traes_6DL_9EAD67179, TRAES3BF112600020CFD_g, Traes_5AL_F7F4993E8, Traes_5BL_D204BD010, Traes_2AS_69795C2D0, Traes_6AS_CEE4B273F, Traes_2AS_B06039B62, Traes_7AL_1AAC457DA, Traes_5AL_65685B3A0, Traes_7BS_1DCCDE746, EPlTAEG00000004464, Traes_2DL_EFEF40224, Traes_1DL_9E700497C, Traes_1AL_5C32D55AE,
Traes_7AS_D98023CD4, Traes_4AL_B613811A6, Traes_5BS_7525DE870, Traes_5BL_45DFBA851, Traes_5DL_2E6379A5D, Traes_2AS_4C4190DEB, Traes_2DS_C309433A1, TRAES3BF082400070CFD_g, Traes_2BL_CC903E532, Traes_2AL_D60BC439B, Traes_7BS_8C3FD4462, Traes_6BS_757777328, Traes_7AS_8A431A599, Traes_2AS_24B3B271E, Traes_4BS_502916E76, Traes_5DL_9DF5104B4, Traes_4AS_90C3255FC, Traes_7DL_32EEA9748, Traes_2DS_5C2277DB0, Traes_7DL_02BE10D7D, TRAES3BF098600070CFD_g, Traes_5BL_722A0BDA71, Traes_3DL_B7CC1E38E, Traes_1AL_020FE13E5, Traes_1AL_629CB7F80,
Traes_5DL_63C30FA61, Traes_4BL_ABE806424, Traes_5DL_C334D859A, Traes_2AS_0E49D178C, Traes_7DL_B9EF4FCAD, Traes_5AS_62CC650D3, Traes_5AL_98327BB43, Traes_4BS_23E4739D7, TRAES3BF090300170CFD_g, Traes_1AL_B77576B84, Traes_6BL_3D6135C8B, TRAES3BF044000030CFD_TG, TRAES3BF012600060CFD_g, Traes_4AS_A78282154, Traes_2BL_08787D3B4, Traes_7AL_27D6A6CD1, Traes_1AS_6DAE5747A, Traes_7AL_35E9A3E91, Traes_7BS_C57477AA3, Traes_3B_67FEFCB2E, TRAES3BF071300040CFD_g, Traes_1BL_EFFEA6E06, Traes_4DL_7A2335529, Traes_2DL_3E4BFB46E, Traes_5AL_D0C9CEB7B
